ecModel (Yeast-Species-GEMs, ec_Komagataella_pastoris_GEM): Biosynthesis of antibiotics (part 3 of 3)
Organism: Komagataella pastoris (genes given as their S. cerevisiae orthologs)
391 reactions and 167 genes.

391. nucleoside diphosphate kinase (reversible) (No1)
   ADP + dUTP + 1.3323e-07 prot_P36010 => ATP + dUDP  (cytoplasm)
   Genes: YNK1 [YKL067W]